A KEGG organism pathway
Organism: Leucobacter insecticola (Prokaryotes > Bacteria > Actinomycetota > Leucobacter)
Projected from a reference pathway through KEGG orthologs, so not all of it need apply to this organism.

## Reactions
Dolichyl phosphate D-mannose + [Protein]-L-serine => (Man)1 (Ser/Thr)1. Dolichyl phosphate D-mannose + [Protein]-L-serine <=> Dolichyl phosphate + G13027 (R07620, EC 2.4.1.109). Catalysed by dolichyl-phosphate-mannose-protein mannosyltransferase: G7067_04955.

## Compounds on the reference map, across all species
CTP; CDP-ribitol; D-Ribitol 5-phosphate; [Protein]-L-serine; Dolichyl phosphate D-mannose; (GlcNAc)1 (Man)1 (Ser/Thr)1; (Man)1 (Ser/Thr)1; (GlcNAc)2 (Man)1 (Ser/Thr)1; (Gal)1 (GlcA)1 (GlcNAc)1 (Man)1 (Ser/Thr)1; (Gal)2 (GlcA)1 (GlcNAc)2 (Man)1 (Ser/Thr)1; O-Mannose core M1; (Gal)1 (GlcNAc)1 (Man)1 (Neu5Ac)1 (Ser/Thr)1; O-Mannose core M2; (GlcNAc)1 (Man)1 (Ser/Thr)1; (Gal)1 (GlcA)1 (GlcNAc)1 (Man)1 (S)1 (Ser/Thr)1; (Gal)2 (GlcA)1 (GlcNAc)2 (Man)1 (S)1 (Ser/Thr)1; (Gal)2 (GlcNAc)2 (Man)1 (Neu5Ac)2 (Ser/Thr)1; O-mannose core M3; Phospho-core M3; (GalNAc)1 (GlcNAc)1 (Man)1 (Rib-ol)1 (P)2 (Ser/Thr)1; (GalNAc)1 (GlcNAc)1 (Man)1 (Rib-ol)2 (P)3 (Ser/Thr)1; (GalNAc)1 (GlcNAc)1 (Man)1 (Rib-ol)2 (Xyl)1 (P)3 (Ser/Thr)1; (GalNAc)1 (GlcA)1 (GlcNAc)1 (Man)1 (Rib-ol)2 (Xyl)1 (P)3 (Ser/Thr)1; (GalNAc)1 (GlcA)1 (GlcNAc)1 (Man)1 (Rib-ol)2 (Xyl)2 (P)3 (Ser/Thr)1; (GalNAc)1 (GlcA)2 (GlcNAc)1 (Man)1 (Rib-ol)2 (Xyl)2 (P)3 (Ser/Thr)1; (GalNAc)1 (GlcA)2 (GlcNAc)1 (Man)1 (Rib-ol)2 (Xyl)2 (*)1 (P)3 (Ser/Thr)1; (Gal)1 (GlcNAc)1 (LFuc)1 (Man)1 (Ser/Thr)1

The pathway described above: Mannose type O-glycan biosynthesis - Leucobacter insecticola
KEGG pathway lins00515
Class: Metabolism > Glycan biosynthesis and metabolism

Biosynthesis of mammalian O-mannosyl glycans is initiated by the transfer of mannose from mannose-P-Dol to serine or threonine residue, followed by extensions with N-acetylglucosamine (GlcNAc) and galactose (Gal) to generate core M1, M2 and M3 glycans. Core M1 and M2 glycans can then be further attached by fucose residues, sialic acid terminals and sulfatded glucuroinc acid terminals. Core M3 glycan is involved in the synthesis of alpha-dystroglycan, a heavily glycosylated protein found in muscle and brain tissues. Core M3 glycan contains a tandem repeat of ribitol 5-phosphate (Rbo5P) and -alpha3-GlcA-beta3-Xyl- repeating structures. Defects of genes encoding core glycans and modified core M3 glycans are associated with various congenital diseases, such as muscular dystrophies caused by reduced O-mannosylation of alpha-dystroglycan in skeletal muscles.
